Organism: Caryophanon tenue. Proteins placed by automatic annotation (unreviewed entries).

Sub-pathway: XMP from xanthine
Step 1 of 1: xanthine phosphoribosyltransferase (EC 2.4.2.22). Genes: xpt (A6M13_15635, A0A1C0YAZ8)
  XMP + diphosphate = xanthine + 5-phospho-alpha-D-ribose 1-diphosphate [RHEA:10800]

Pathway: XMP biosynthesis via salvage pathway (purine metabolism) in Caryophanon tenue.
